A KEGG organism pathway
Organism: Modestobacter sp. L9-4 (Prokaryotes > Bacteria > Actinomycetota > Modestobacter)
Projected from a reference pathway through KEGG orthologs, so not all of it need apply to this organism.
Only part of this genome's gene assignments is listed here.

## Reactions
- 3,4-Dihydroxy-L-phenylalanine => Dopamine. 3,4-Dihydroxy-L-phenylalanine <=> Dopamine + CO2 (R02080, EC 4.1.1.28). Catalysed by aromatic-L-amino-acid/L-tryptophan decarboxylase: KUM42_18880.
- L-Tyrosine => Tyramine. L-Tyrosine <=> Tyramine + CO2 (R00736, EC 4.1.1.28). Catalysed by aromatic-L-amino-acid/L-tryptophan decarboxylase: KUM42_18880.

The pathway described above: Tyrosine metabolism - Modestobacter sp. L9-4
KEGG pathway mom00350
Class: Metabolism > Amino acid metabolism
